One subsystem of EMBL GEMs Marinovum algicola DG 898, a genome-scale metabolic model of Marinovum algicola DG 898: 4 reactions and 3 genes.
The model file names no subsystems; reactions are grouped by the subsystem or pathway that their identifiers have in BiGG, VMH, KEGG or MetaCyc, so a group may be only a fragment of its pathway.

1. Adenosine 5'-phosphosulfate reductase;, EC 1.8.4.10
   Adenosine 5'-phosphosulfate + Reduced thioredoxin => AMP + 2 H+ + Sulfite + Oxidized thioredoxin  (cytosol)
   Genes: WP_082154593.1

2. FMNH2 dependent monooxygenase
   Reduced FMN + O2 + Taurine => Aminoacetaldehyde + FMN + H+ + H2O + Sulfite  (cytosol)
   Genes: WP_048535949.1

3. Aminoacetaldehyde oxidation
   Aminoacetaldehyde + H2O + NAD+ => Glycine + 2 H+ + NADH  (cytosol)
   Genes: WP_048533444.1

4. Metanesulfonate reductase  NADPH2, EC 1.8.2.2
   3 H2O + 3 NADP+ + Methanethiol <=> 4 H+ + Methanesulfonate + 3 NADPH  (cytosol)

Genes: WP_048533444.1, WP_082154593.1, WP_048535949.1

Subsystem: Sulfur metabolism